A KEGG organism pathway
Organism: Pseudomonas silesiensis (Prokaryotes > Bacteria > other Gammaproteobacteria > Pseudomonas)
Derived from the reference map by orthology, which does not show that the pathway is active here.

Reaction sequence 1:
(1) D-Glucose 1-phosphate => dTDP-glucose. dTTP + D-Glucose 1-phosphate <=> Diphosphate + dTDP-glucose (R02328, EC 2.7.7.24). Catalysed by glucose-1-phosphate thymidylyltransferase: PMA3_20890.
(2) dTDP-glucose => dTDP-4-oxo-6-deoxy-D-glucose. dTDP-glucose <=> dTDP-4-oxo-6-deoxy-D-glucose + H2O (R06513, EC 4.2.1.46). Catalysed by dTDP-glucose 4,6-dehydratase: PMA3_20900.
(3) dTDP-4-oxo-6-deoxy-D-glucose <=> dTDP-4-dehydro-beta-L-rhamnose (R06514, EC 5.1.3.13). Catalysed by dTDP-4-dehydrorhamnose 3,5-epimerase: PMA3_20885.
(4) dTDP-4-dehydro-beta-L-rhamnose => dTDP-L-rhamnose. dTDP-L-rhamnose + NADP+ <=> dTDP-4-dehydro-beta-L-rhamnose + NADPH + H+ (R02777, EC 1.1.1.133). Catalysed by dTDP-4-dehydrorhamnose reductase: PMA3_20895, PMA3_27005.

Reaction sequence 2:
(1) UDP-N-acetyl-alpha-D-glucosamine => UDP-2-acetamido-4-dehydro-2,6-dideoxyglucose. UDP-N-acetyl-alpha-D-glucosamine <=> UDP-2-acetamido-4-dehydro-2,6-dideoxyglucose + H2O (R10266, EC 4.2.1.135). Catalysed by UDP-N-acetylglucosamine 4,6-dehydratase: PMA3_20830.
(2) UDP-2-acetamido-4-dehydro-2,6-dideoxyglucose => UDP-2-acetamido-2,6-dideoxy-alpha-D-glucose. UDP-2-acetamido-4-dehydro-2,6-dideoxyglucose + NADPH + H+ <=> UDP-2-acetamido-2,6-dideoxy-alpha-D-glucose + NADP+ (R12556, EC 1.1.1.426). Catalysed by UDP-N-acetyl-alpha-D-quinovosamine dehydrogenase: PMA3_20840. Alternatively: UDP-2-acetamido-4-dehydro-2,6-dideoxyglucose + NADH + H+ <=> UDP-2-acetamido-2,6-dideoxy-alpha-D-glucose + NAD+ (R12760, EC 1.1.1.426). Catalysed by UDP-N-acetyl-alpha-D-quinovosamine dehydrogenase: PMA3_20840.

Further reactions:
UDP-N-acetyl-alpha-D-glucosamine => UDP-2-acetamido-2,6-dideoxy-beta-L-arabino-hexos-4-ulose. UDP-N-acetyl-alpha-D-glucosamine <=> UDP-2-acetamido-2,6-dideoxy-beta-L-arabino-hexos-4-ulose + H2O (R09697, EC 4.2.1.115). Catalysed by UDP-N-acetylglucosamine 4,6-dehydratase: PMA3_08485.
UDP-glucose => UDP-glucuronate. UDP-glucose + H2O + 2 NAD+ <=> UDP-glucuronate + 2 NADH + 2 H+ (R00286, EC 1.1.1.22). Catalysed by UDPglucose 6-dehydrogenase: PMA3_14760.
Pseudaminic acid => CMP-pseudaminic acid. Pseudaminic acid + CTP <=> CMP-pseudaminic acid + Diphosphate (R09843, EC 2.7.7.81). Catalysed by pseudaminic acid cytidylyltransferase: PMA3_08475.
CDP-4-dehydro-6-deoxy-D-glucose => CDP-4-dehydro-3,6-dideoxy-D-glucose. CDP-4-dehydro-3,6-dideoxy-D-glucose + NAD+ + H2O <=> CDP-4-dehydro-6-deoxy-D-glucose + NADH + H+ (R03391, EC 1.17.1.1). Catalysed by CDP-4-dehydro-6-deoxyglucose reductase, E3: PMA3_29070.
CDP-4-dehydro-6-deoxy-D-glucose => CDP-4-dehydro-3,6-dideoxy-D-glucose. CDP-4-dehydro-3,6-dideoxy-D-glucose + NADP+ + H2O <=> CDP-4-dehydro-6-deoxy-D-glucose + NADPH + H+ (R03392, EC 1.17.1.1). Catalysed by CDP-4-dehydro-6-deoxyglucose reductase, E3: PMA3_29070.
UDP-2-acetamido-3-amino-2,3-dideoxy-alpha-D-glucuronate => UDP-2,3-diacetamido-2,3-dideoxy-alpha-D-glucuronate. Acetyl-CoA + UDP-2-acetamido-3-amino-2,3-dideoxy-alpha-D-glucuronate <=> CoA + UDP-2,3-diacetamido-2,3-dideoxy-alpha-D-glucuronate (R10100, EC 2.3.1.201). Catalysed by UDP-2-acetamido-3-amino-2,3-dideoxy-glucuronate N-acetyltransferase: PMA3_20875.
UDP-N-acetyl-alpha-D-glucosamine <=> UDP-N-acetyl-D-mannosamine (R00420, EC 5.1.3.14). Catalysed by UDP-N-acetylglucosamine 2-epimerase (non-hydrolysing): PMA3_16885.
D-Mannose 1-phosphate <=> GDP-mannose. GTP + D-Mannose 1-phosphate <=> Diphosphate + GDP-mannose (R00885, EC 2.7.7.13). Catalysed by mannose-1-phosphate guanylyltransferase / mannose-6-phosphate isomerase: PMA3_24640.
D-Glucose 1-phosphate <=> UDP-glucose. UTP + D-Glucose 1-phosphate <=> Diphosphate + UDP-glucose (R00289, EC 2.7.7.9). Catalysed by UTP--glucose-1-phosphate uridylyltransferase: PMA3_08420, PMA3_15940.
N-Acetyl-alpha-D-glucosamine 1-phosphate => UDP-N-acetyl-alpha-D-glucosamine. UTP + N-Acetyl-alpha-D-glucosamine 1-phosphate <=> Diphosphate + UDP-N-acetyl-alpha-D-glucosamine (R00416, EC 2.7.7.23). Catalysed by bifunctional UDP-N-acetylglucosamine pyrophosphorylase / glucosamine-1-phosphate N-acetyltransferase: glmU (PMA3_29970).

Other genes on the map:
PMA3_27000: NAD-dependent dehydratase [K01784; EC 5.1.3.2]

Name of this pathway: O-Antigen nucleotide sugar biosynthesis - Pseudomonas silesiensis
KEGG pathway psil00541
Class: Metabolism > Glycan biosynthesis and metabolism

Modules complete in this genome:
CMP-KDO biosynthesis, ribulose-5P => CMP-KDO (M00063)
dTDP-L-Rha biosynthesis, Glc-1P => dTDP-L-Rha (M00793)
UDP-QuiNAc biosynthesis, UDP-GlcNAc => UDP-QuiNAc (M01009)
